TCA cycle in Marixanthomonas SCSIO 43207

Genome GCF_019904255.1 (Bacteroidota); 10 of 16 orthologous groups present.

- GltA, Citrate synthase (COG0372; EC 2.3.3.16): INR76_RS07330 (WP_223107261.1, 428 aa)
  oxaloacetate + acetyl-CoA + H2O = citrate + CoA + H(+)
- AcnA, Aconitase A (COG1048; EC 4.2.1.3): INR76_RS11005 (WP_223108020.1, 654 aa), INR76_RS12965 (WP_223108376.1, 754 aa)
  citrate = D-threo-isocitrate
- IcdM, Isocitrate dehydrogenase (COG2838; EC 1.1.1.42): INR76_RS08815 (WP_223107534.1, 742 aa)
  D-threo-isocitrate + NADP(+) = 2-oxoglutarate + CO2 + NADPH
- SucA, 2-oxoglutarate dehydrogenase complex, dehydrogenase (E1) component (COG0567; EC 1.2.4.2): INR76_RS02940 (WP_223109170.1, 915 aa)
  N(6)-[(R)-lipoyl]-L-lysyl-[protein] + 2-oxoglutarate + H(+) = N(6)-[(R)-S(8)-succinyldihydrolipoyl]-L-lysyl-[protein] + CO2
- SucD, Succinyl-CoA synthetase, alpha subunit (COG0074; EC 6.2.1.5): INR76_RS11400 (WP_223108089.1, 290 aa)
  succinate + ATP + CoA = succinyl-CoA + ADP + phosphate
- SucC, Succinyl-CoA synthetase, beta subunit (COG0045; EC 6.2.1.5): INR76_RS13500 (WP_223108476.1, 396 aa)
  succinate + ATP + CoA = succinyl-CoA + ADP + phosphate
- SdhA, Succinate dehydrogenase, flavoprotein subunit (COG1053; EC 1.3.5.1): INR76_RS03215 (WP_223109222.1, 667 aa)
  a quinone + succinate = fumarate + a quinol
- SdhB/FrdB, Succinate dehydrogenase, Fe-S protein subunit (COG0479; EC 1.3.5.1): INR76_RS03210 (WP_223109221.1, 248 aa)
  a quinone + succinate = fumarate + a quinol
- FumC, Fumarase hydratase, class II (COG0114; EC 4.2.1.2): INR76_RS11830 (WP_223108173.1, 464 aa)
  (S)-malate = fumarate + H2O
- Mdh, Malate dehydrogenase (COG0039; EC 1.1.1.37): INR76_RS07510 (WP_223107296.1, 308 aa)
  (S)-malate + NAD(+) = oxaloacetate + NADH + H(+)
Not found in this genome: AcnB (COG1049), Icd (COG0538), LeuB (COG0473), TtdA (COG1951), FumA (COG1838), AllD (COG2055)
